Organism: Dendrothele bispora CBS 962.96. Proteins placed by automatic annotation (unreviewed entries).

Sub-pathway: xanthine from guanine
Step 1 of 1: guanine deaminase (EC 3.5.4.3). Genes: K435DRAFT_783233 (A0A4S8LA40)
  guanine + H2O + H(+) = xanthine + NH4(+) [RHEA:14665]

Pathway: guanine degradation (purine metabolism) in Dendrothele bispora CBS 962.96.
